Carbohydrate metabolism > nucleotide sugar biosynthesis > GDP-L-fucose biosynthesis > de novo biosynthesis > GDP-D-mannose 4,6-dehydratase (MUR1)
Olea europaea, MapMan bin assignment (PLAZA 5.0)

Identifier: 3.13.2.1.1
Parent bin: Carbohydrate metabolism > nucleotide sugar biosynthesis > GDP-L-fucose biosynthesis > de novo biosynthesis

Genes assigned to this bin (2):
- Oeu048453.1
- Oeu063338.1
